Polyamine metabolism > putrescine biosynthesis > plastidial/nuclear pathway > arginine decarboxylase
Prasinoderma coloniale, MapMan bin assignment (PLAZA 5.0)

Identifier: 8.1.1.1
Parent bin: Polyamine metabolism > putrescine biosynthesis > plastidial/nuclear pathway

Genes assigned to this bin (1):
- PRCOL_00001631
